Organism: Ceratophyllum demersum
Source: MapMan bin assignment (PLAZA 5.0)

Genes assigned to this bin (7):
CDE01G0417, CDE09G0107, CDE02G4166, CDE02G4710, CDE02G4636, CDE02G4089, CDE04G2522

MapMan bin: Protein biosynthesis > translation initiation > mRNA loading > mRNA poly-A-tail binding factor (PABP)
Identifier: 17.4.2.5
Parent bin: Protein biosynthesis > translation initiation > mRNA loading
